A KEGG organism pathway
Organism: Cellulomonas gilvus (Prokaryotes > Bacteria > Actinomycetota > Cellulomonas)
Projected from a reference pathway through KEGG orthologs, so not all of it need apply to this organism.
Only part of this genome's gene assignments is listed here.

Reactions
- Geranylgeranyl diphosphate => Prephytoene diphosphate. 2 Geranylgeranyl diphosphate <=> Diphosphate + Prephytoene diphosphate (R02065, EC 2.5.1.32). Catalysed by 15-cis-phytoene synthase: Celgi_1515.
- Prephytoene diphosphate => 15-cis-Phytoene. Prephytoene diphosphate <=> Diphosphate + 15-cis-Phytoene (R04218, EC 2.5.1.32). Catalysed by 15-cis-phytoene synthase: Celgi_1515.
- Prephytoene diphosphate => 15-cis-Phytoene. Prephytoene diphosphate <=> all-trans-Phytoene + Diphosphate (R07270, EC 2.5.1.32). Catalysed by 15-cis-phytoene synthase: Celgi_1515.

Name of this pathway: Carotenoid biosynthesis - Cellulomonas gilvus
KEGG pathway cga00906
Class: Metabolism > Metabolism of terpenoids and polyketides
